One subsystem of 754.3 (emmamglass/PATHGENN), a genome-scale metabolic model of Pasteurella dagmatis: 7 reactions and 12 genes.
The model file names no subsystems; reactions are grouped by the subsystem or pathway that their identifiers have in BiGG, VMH, KEGG or MetaCyc, so a group may be only a fragment of its pathway.
The model names genes by KEGG entries, such as fcl:A4G17_09445. These are probably homologs, not this organism's own genes.

1. thiosulfate:cyanide sulfurtranserase, EC 2.8.1.1
   HCN + H2S2O3 ⇌ Thiocyanate + Sulfite + H+  (cytosol)
   Genes: pdag:4362423_01795 or fcl:A4G17_09445

2. alkanesulfonate, reduced-FMN:oxygen oxidoreductase, EC 1.14.14.5
   Alkanesulfonate + FMNH2 + O2 ⇌ RCHO + H2O + FMN + Sulfite  (cytosol)
   Genes: pam:PANA_1376

3. Sulfite oxidase, EC 1.8.3.1
   H2O + O2 + Sulfite → H2O2 + Sulfate + H+  (cytosol)
   Genes: pter:C2L65_44215

4. Amp,Sulfite:Acceptor Oxidoreductase (Adenosine-5'-Phosphosulfate-Forming), EC 1.8.99.2
   FAD + AMP + H+ + Sulfite → APS + FADH2  (cytosol)

5. dimethyl sulfide:menaquinone oxidoreductase, EC 1.8.5.3
   Methyl sulfide + H2O + mql7 ⇌ DMSO + Menaquinol  (cytosol)
   Genes: pdag:4362423_01645 or baci:B1NLA3E_19170 or pdag:4362423_01644 or pdag:4362423_01643 or aio:EXH44_05590 or vaf:D1115_21325

6. thiosulfate:6-decylubiquinone oxidoreductase, EC 1.8.5.2
   Decylubiquinone + 2 H2S2O3 ⇌ Decylubiquinol + Tetrathionate  (cytosol)
   Genes: nag:AArcMg_3529

7. 3'-Phospho-5'-Adenylyl Sulfate 3'-Phosphohydrolase, EC 3.1.3.7
   H2O + 3-phosphoadenylylsulfate → Phosphate + APS  (cytosol)
   Genes: pdag:4362423_01731

Subsystem: Sulfur metabolism